Pathway: ABC transporters - Phalaenopsis equestris
KEGG pathway peq02010
Organism: Phalaenopsis equestris (Eukaryotes > Plants > Monocots > Orchid family)
Derived from the reference map by orthology, which does not show that the pathway is active here.
Class: Environmental Information Processing > Membrane transport

The ATP-binding cassette (ABC) transporters form one of the largest known protein families, and are widespread in bacteria, archaea, and eukaryotes. They couple ATP hydrolysis to active transport of a wide variety of substrates such as ions, sugars, lipids, sterols, peptides, proteins, and drugs. The structure of a prokaryotic ABC transporter usually consists of three components; typically two integral membrane proteins each having six transmembrane segments, two peripheral proteins that bind and hydrolyze ATP, and a periplasmic (or lipoprotein) substrate-binding protein. Many of the genes for the three components form operons as in fact observed in many bacterial and archaeal genomes. On the other hand, in a typical eukaryotic ABC transporter, the membrane spanning protein and the ATP-binding protein are fused, forming a multi-domain protein with the membrane-spanning domain (MSD) and the nucleotide-binding domain (NBD).

Genes:
  110031584: ABC transporter A family member 1 isoform X1 [K05643]
  110035735: ABC transporter B family member 28 [K05657]
  110018561: ABC transporter B family member 1 [K05658; EC 7.6.2.2]
  110019934: ABC transporter B family member 21-like [K05658; EC 7.6.2.2]
  110021576: ABC transporter B family member 11-like [K05658; EC 7.6.2.2]
  110022486: ABC transporter B family member 19 [K05658; EC 7.6.2.2]
  110022931: ABC transporter B family member 20-like [K05658; EC 7.6.2.2]
  110024197: ABC transporter B family member 4-like isoform X1 [K05658; EC 7.6.2.2]
  110024584: ABC transporter B family member 9-like [K05658; EC 7.6.2.2]
  110024702: LOW QUALITY PROTEIN: ABC transporter B family member 21-like [K05658; EC 7.6.2.2]
  110024923: LOW QUALITY PROTEIN: ABC transporter B family member 2-like [K05658; EC 7.6.2.2]
  110025211: putative multidrug resistance protein isoform X1 [K05658; EC 7.6.2.2]
  110025488: ABC transporter B family member 13-like [K05658; EC 7.6.2.2]
  110026213: putative multidrug resistance protein [K05658; EC 7.6.2.2]
  110026660: ABC transporter B family member 6-like [K05658; EC 7.6.2.2]
  110027839: ABC transporter B family member 9-like isoform X1 [K05658; EC 7.6.2.2]
  110033792: ABC transporter B family member 11-like [K05658; EC 7.6.2.2]
  110037016: LOW QUALITY PROTEIN: ABC transporter B family member 4-like [K05658; EC 7.6.2.2]
  110038678: LOW QUALITY PROTEIN: ABC transporter B family member 21-like [K05658; EC 7.6.2.2]
  110039298: ABC transporter B family member 25, mitochondrial [K05662]
  110029169: LOW QUALITY PROTEIN: ABC transporter C family member 13 [K05674]
  110018518: ABC transporter D family member 1 [K25819; EC 7.6.2.4]
  110020040: ABC transporter G family member 25 [K05681]
  110020520: ABC transporter G family member 22-like isoform X1 [K05681]
  110025034: ABC transporter G family member 11-like [K05681]
  110025505: ABC transporter G family member 11 isoform X1 [K05681]
  110026490: ABC transporter G family member 6-like [K05681]
  110026971: ABC transporter G family member 8-like [K05681]
  110029512: ABC transporter G family member 12-like [K05681]
  110033280: ABC transporter G family member 7 [K05681]
  110033940: ABC transporter G family member 11-like [K05681]
  110035261: ABC transporter G family member 23 [K05681]
  110035754: LOW QUALITY PROTEIN: ABC transporter G family member 14-like [K05681]
  110038443: ABC transporter G family member 10 [K05681]
  110038912: ABC transporter G family member 5 [K05681]
  110019900: LOW QUALITY PROTEIN: ABC transporter G family member 44-like [K08711]
  110021560: pleiotropic drug resistance protein 3-like [K08711]
  110022041: ABC transporter G family member 45-like isoform X1 [K08711]
  110026001: LOW QUALITY PROTEIN: ABC transporter G family member 35-like [K08711]
  110026881: ABC transporter G family member 39-like [K08711]
  110027026: LOW QUALITY PROTEIN: ABC transporter G family member 36-like [K08711]
  110027148: LOW QUALITY PROTEIN: ABC transporter G family member 31-like [K08711]
  110028476: pleiotropic drug resistance protein 2-like isoform X1 [K08711]
  110028485: ABC transporter G family member 39-like isoform X1 [K08711]
  110029632: ABC transporter G family member 42-like [K08711]
  110029969: ABC transporter G family member 39-like [K08711]
  110029970: ABC transporter G family member 36-like [K08711]
